Organism: Oryza sativa Kitaake
Source: MapMan bin assignment (PLAZA 5.0)

Genes assigned to this bin (1):
- OsKitaake07g162500

MapMan bin: Cell cycle organisation > mitosis and meiosis > chromatin condensation > condensin II complex > component CAP-H2
Identifier: 13.3.1.3.3
Parent bin: Cell cycle organisation > mitosis and meiosis > chromatin condensation > condensin II complex
